MapMan bin: External stimuli response > pathogen > defense mechanisms > systemic acquired resistance (SAR) > regulatory protein (NPR1)
Species: Cenchrus purpureus
Database: MapMan bin assignment (PLAZA 5.0)
Identifier: 26.9.3.1.1
Parent bin: External stimuli response > pathogen > defense mechanisms > systemic acquired resistance (SAR)

Genes assigned to this bin (2):
- GWHGAORA033960
- GWHGAORA040972
